Valine Biosynthesis (SMP0394584, PW404815)

Organism: Lautropia mirabilis ATCC 51599
Category: Metabolite Pathway / Metabolic
Propagated by homology from SMP0000832

Reactions among these elements
1. 2 Pyruvic acid => (S)-2-Acetolactate + Carbon dioxide; catalyst: acetolactate synthase

Proteins
Branched-chain-amino-acid aminotransferase; Ketol-acid reductoisomerase (NADP(+)); Pyruvate dehydrogenase

Genes in the diagram
HMPREF0551_2151, HMPREF0551_0185, ilvN, ilvE, ilvC, HMPREF0551_0106

Compounds and other labels in the diagram
(R)-2,3-Dihydroxy-isovalerate; (S)-2-Acetolactate; Isovaleric acid; L-Glutamic acid; L-Valine; NADP; NADPH; Oxoglutaric acid; Protein; Pyruvic acid

Summary
The pathway of valine biosynthesis starts with pyruvic acid interacting with a hydrogen ion through a acetolactate synthase / acetohydroxybutanoate synthase or a acetohydroxybutanoate synthase / acetolactate synthase resulting in the release of carbon dioxide and (S)-2-acetolactate. The latter compound then interacts with a hydrogen ion through an NADPH driven acetohydroxy acid isomeroreductase resulting in the release of a NADP and an (R) 2,3-dihydroxy-3-methylvalerate. The latter compound is then dehydrated by a dihydroxy acid dehydratase resulting in the release of water and isovaleric acid. Isovaleric acid interacts with an L-glutamic acid through a Valine Transaminase resulting in a oxoglutaric acid and an L-valine. L-valine is then transported into the periplasmic space through a L-valine efflux transporter.